Path2Models BMID000000141750: Taurine and hypotaurine metabolism
Organism: gamma proteobacterium HdN1
7 reactions and 14 genes.
The model assigns no subsystems; reactions are grouped by the KEGG pathway of their KEGG reaction, so a group may be only a fragment of its pathway. Arrows are two-way because the pipeline did not curate directions.

- H2O + NAD(+) + L-glutamate <=> H(+) + NADH(2-) + NH4(+) + 2-oxoglutarate in the intracellular. L-glutamate:NAD+ oxidoreductase (deaminating) (EC 1.4.1.2, 1.4.1.3, 1.4.1.4), encoded by HDN1F_30670 or HDN1F_09290 or HDN1F_30700 or HDN1F_30710 or MetaCyc_GIWA_955_MONOMER or MetaCyc_GIWA_3117_MONOMER. KEGG R00243.
- H2O + L-alanine zwitterion + NAD(+) <=> H(+) + NADH(2-) + NH4(+) + pyruvate in the intracellular. L-Alanine:NAD+ oxidoreductase (deaminating) (EC 1.4.1.1), encoded by HDN1F_13530 or MetaCyc_GIWA_2603_MONOMER. KEGG R00396.
- CoA + acetyl phosphate(2-) <=> acetyl-CoA(4-) + phosphate in the intracellular. acetyl-CoA:phosphate acetyltransferase (EC 2.3.1.8), encoded by HDN1F_26040 or MetaCyc_GIWA_2652_MONOMER. KEGG R00230.
- H(+) + L-cysteate(1-) <=> CO(2) + taurine in the intracellular. 3-Sulfo-L-alanine carboxy-lyase (taurine-forming) (EC 4.1.1.-, 4.1.1.15, 4.1.1.29), encoded by HDN1F_02020. KEGG R01682.
- H(+) + 3-sulfino-L-alanine <=> CO(2) + hypotaurine zwitterion in the intracellular. 3-Sulfino-L-alanine carboxy-lyase (EC 4.1.1.15, 4.1.1.29), encoded by HDN1F_02020. KEGG R02466.
- taurine + (5-L-Glutamyl)-peptide <=> a peptide + 5-Glutamyl-taurine in the intracellular. (5-L-glutamyl)-peptide:taurine 5-glutamyltransferase (EC 2.3.2.2), encoded by HDN1F_05290. KEGG R01687.
- acetyl phosphate(2-) + ADP <=> acetate + ATP in the intracellular. ATP:acetate phosphotransferase (EC 2.7.2.1, 2.7.2.15), encoded by HDN1F_26030 or MetaCyc_GIWA_2651_MONOMER. KEGG R00315.

Genes: HDN1F_30670, HDN1F_09290, HDN1F_30700, HDN1F_30710, MetaCyc_GIWA_955_MONOMER, MetaCyc_GIWA_3117_MONOMER, HDN1F_26040, MetaCyc_GIWA_2652_MONOMER, HDN1F_02020, HDN1F_05290, HDN1F_26030, MetaCyc_GIWA_2651_MONOMER, HDN1F_13530, MetaCyc_GIWA_2603_MONOMER